Tetrahydrofolate interconversion in Prevotella brunnea

Class: One-carbon metabolism. Proteins placed by automatic annotation (unreviewed entries).

Member: glycine hydroxymethyltransferase (EC 2.1.2.1). Genes: glyA (ETF27_07775, A0A5C8GFX7)
  (6R)-5,10-methylene-5,6,7,8-tetrahydrofolate + glycine + H2O = (6S)-5,6,7,8-tetrahydrofolate + L-serine [RHEA:15481]
Member: formate--tetrahydrofolate ligase (EC 6.3.4.3). Genes: fhs (ETF27_01065, A0A5C8GPT8)
  (6S)-5,6,7,8-tetrahydrofolate + formate + ATP = (6R)-10-formyltetrahydrofolate + ADP + phosphate [RHEA:20221]
Member: methenyltetrahydrofolate cyclohydrolase (EC 3.5.4.9); methylenetetrahydrofolate dehydrogenase (NADP(+)) (EC 1.5.1.5). Genes: folD (ETF27_01900, A0A5C8GLK2)
  (6R)-5,10-methenyltetrahydrofolate + H2O = (6R)-10-formyltetrahydrofolate + H(+) [RHEA:23700]
  (6R)-5,10-methylene-5,6,7,8-tetrahydrofolate + NADP(+) = (6R)-5,10-methenyltetrahydrofolate + NADPH [RHEA:22812]
